Organism: Arabidopsis thaliana
Source: MapMan bin assignment (MapMan store resource 532)

Genes assigned to this bin (2):
- TO2 (thioredoxin O2)
- TO1 (thioredoxin O1)

MapMan bin: Redox homeostasis > thiol-based redox regulation > thioredoxin activities > O-type thioredoxin
Identifier: 10.4.3.3
Parent bin: Redox homeostasis > thiol-based redox regulation > thioredoxin activities
